A KEGG organism pathway
Organism: Neisseria dumasiana (Prokaryotes > Bacteria > Betaproteobacteria > Neisseria)
Derived from the reference map by orthology, which does not show that the pathway is active here.

[Interactions and regulation (reference wiring, genes placed by orthology)]
- ptsP activates LVJ88_10930 [ptsH] by phosphorylation.
- LVJ88_10930 [ptsH] activates LVJ88_10925 [manXa] by phosphorylation.
- LVJ88_10925 [manXa] is linked to D-Mannose 6-phosphate (relation type not given).
- D-Mannose is linked to LVJ88_10925 [manXa] (relation type not given).
- Nitrogen is linked to ptsN (relation type not given).

[Genes]
- ptsP (LVJ88_10935): phosphoenolpyruvate--protein phosphotransferase [K08483; EC 2.7.3.9]
- LVJ88_10930: HPr family phosphocarrier protein [K02784]
- LVJ88_10925: PTS mannose transporter subunit IIA [K02793; EC 2.7.1.191]
- ptsN (LVJ88_02270): PTS IIA-like nitrogen regulatory protein PtsN [K02806; EC 2.7.1.-]

Name of this pathway: Phosphotransferase system (PTS) - Neisseria dumasiana
KEGG pathway ndu02060
Class: Environmental Information Processing > Membrane transport

The phosphoenolpyruvate (PEP)-dependent phosphotransferase system (PTS) is a major mechanism used by bacteria for uptake of carbohydrates, particularly hexoses, hexitols, and disaccharides, where the source of energy is from PEP. The PTS consists of two general components, enzyme I (EI) and histidine phosphocarrier protein (HPr), and of membrane-bound sugar specific permeases (enzymes II). Each enzyme II (EII) complex consists of one or two hydrophobic integral membrane domains (domains C and D) and two hydrophilic domains (domains A and B). EII complexes may exist as distinct proteins or as a single multidomain protein. The PTS catalyzes the uptake of carbohydrates and their conversion into their respective phosphoesters during transport. There are four successive phosphoryl transfers in the PTS. Initial autophosphorylation of EI, using PEP as a substrate, is followed by transfer of the phosphoryl group from EI to HPr. EIIA catalyzes the self-phosphoryl transfer from HPr after which the phosphoryl group is transferred to histidine or cysteine residues of EIIB. The sugar is transported through the membrane-bound EIIC and is phosphorylated by the appropriate sugar-specific EIIB.
